Pentose phosphate pathway in Protaetiibacter intestinalis

Class: Carbohydrate degradation. Proteins placed by automatic annotation (unreviewed entries).

Sub-pathway: D-glyceraldehyde 3-phosphate and beta-D-fructose 6-phosphate from D-ribose 5-phosphate and D-xylulose 5-phosphate (non-oxidative stage)
Step 2 of 3: transaldolase (EC 2.2.1.2). Genes: tal (D7I47_12845, A0A387B5R3)
  D-sedoheptulose 7-phosphate + D-glyceraldehyde 3-phosphate = D-erythrose 4-phosphate + beta-D-fructose 6-phosphate [RHEA:17053]

Sub-pathway: D-ribulose 5-phosphate from D-glucose 6-phosphate (oxidative stage)
Step 1 of 3: glucose-6-phosphate dehydrogenase (NADP(+)) (EC 1.1.1.49); glucose-6-phosphate dehydrogenase [NAD(P)(+)] (EC 1.1.1.363). Genes: zwf (D7I47_12855, A0A387BDE1)
  D-glucose 6-phosphate + NADP(+) = 6-phospho-D-glucono-1,5-lactone + NADPH + H(+) [RHEA:15841]
Step 2 of 3: 6-phosphogluconolactonase (EC 3.1.1.31). Genes: pgl (D7I47_12865, A0A387BBI9)
  6-phospho-D-glucono-1,5-lactone + H2O = 6-phospho-D-gluconate + H(+) [RHEA:12556]
Step 3 of 3: phosphogluconate dehydrogenase (NADP(+)-dependent, decarboxylating) (EC 1.1.1.44). Genes: gndA (D7I47_09045, A0A387BBX2)
  6-phospho-D-gluconate + NADP(+) = D-ribulose 5-phosphate + CO2 + NADPH [RHEA:10116]
